Organism: Aggregatimonas sangjinii F202Z8, genome GCF_005943945.1 (Bacteroidota); 2 of 27 orthologous groups of one pathway present.

- PilF, Type IV pilus assembly pilotin PilF, contains TPR repeats (COG3063): FGM00_RS01515 (WP_138851215.1, 510 aa), FGM00_RS01965 (WP_138851295.1, 576 aa), FGM00_RS05150 (WP_138851877.1, 1103 aa)
- PilJ, PilJ domain of type IV pilus chemoreceptor PilJ (COG6004): FGM00_RS16930 (WP_138854051.1, 618 aa)
Not found in this genome: EpsS (COG6003), FimT (COG4970), GspC (COG3031), GspD (COG1450), GspE (COG2804), GspF (COG1459), GspL (COG4972), GspM (COG3166), GspN (COG6001), GspO (COG1989), GspO (COG2165), GspS (COG6002), ComE (COG4796), PulJ (COG4795), PilO (COG3167), FimV (COG3170), PilA (COG4969), PilE (COG4968), PilT (COG2805), PilV (COG4967), PilW (COG4966), PilX (COG4726), PilY1 (COG3419), PilX2 (COG6006), PilY2 (COG6005)

Pathway or system: Type II secretion/Type IV pili.
